Organism: Nitrosomonas communis. Proteins placed by automatic annotation (unreviewed entries).

Sub-pathway: (S)-dihydroorotate from bicarbonate
Step 1 of 3: carbamoyl-phosphate synthase (glutamine-hydrolyzing) (EC 6.3.5.5); glutaminase (EC 3.5.1.2). Genes: carA (AAW31_05800, A0A0F7KCY0), carA (SAMN05421863_10105, A0A1I4MFW7)
  hydrogencarbonate + L-glutamine + 2 ATP + H2O = carbamoyl phosphate + L-glutamate + 2 ADP + phosphate + 2 H(+) [RHEA:18633]
  L-glutamine + H2O = L-glutamate + NH4(+) [RHEA:15889]
Step 1 of 3: carbamoyl-phosphate synthase (glutamine-hydrolyzing) (EC 6.3.5.5); carbamoyl-phosphate synthase (ammonia) (EC 6.3.4.16). Genes: carB (AAW31_05795, A0A0F7KAT3), carB (SAMN05421863_10106, A0A1I4MG16)
  hydrogencarbonate + L-glutamine + 2 ATP + H2O = carbamoyl phosphate + L-glutamate + 2 ADP + phosphate + 2 H(+) [RHEA:18633]
  hydrogencarbonate + NH4(+) + 2 ATP = carbamoyl phosphate + 2 ADP + phosphate + 2 H(+) [RHEA:18029]
Step 2 of 3: aspartate carbamoyltransferase (EC 2.1.3.2). Genes: pyrB (AAW31_15815, A0A0F7KHG3), pyrB (SAMN05421863_101310, A0A1I4N399)
  carbamoyl phosphate + L-aspartate = N-carbamoyl-L-aspartate + phosphate + H(+) [RHEA:20013]
Step 3 of 3: dihydroorotase (EC 3.5.2.3). Genes: pyrC (AAW31_03730, A0A0F7KBZ4), pyrC (SAMN05421863_101854, A0A1I4P7U4)
  (S)-dihydroorotate + H2O = N-carbamoyl-L-aspartate + H(+) [RHEA:24296]

Sub-pathway: orotate from (S)-dihydroorotate (quinone route)
Step 1 of 1: dihydroorotate dehydrogenase (quinone) (EC 1.3.5.2). Genes: pyrD (AAW31_17590, A0A0F7KI64), pyrD (SAMN05421863_100344, A0A1I4JZV1)
  (S)-dihydroorotate + a quinone = orotate + a quinol [RHEA:30187]

Sub-pathway: UMP from orotate
Step 1 of 2: orotate phosphoribosyltransferase (EC 2.4.2.10). Genes: pyrE (AAW31_11000, A0A0F7KFD9), pyrE (SAMN05421863_103011, A0A1I4R3N1)
  orotidine 5'-phosphate + diphosphate = orotate + 5-phospho-alpha-D-ribose 1-diphosphate [RHEA:10380]
Step 2 of 2: orotidine-5'-phosphate decarboxylase (EC 4.1.1.23). Genes: pyrF (AAW31_12135, A0A0F7KH14), pyrF (SAMN05421863_102325, A0A1I4PWJ1)
  orotidine 5'-phosphate + H(+) = UMP + CO2 [RHEA:11596]

Pathway: UMP biosynthesis via de novo pathway (pyrimidine metabolism) in Nitrosomonas communis.
